Glycolysis in Campylobacter showae RM3277

Class: Carbohydrate degradation. Proteins placed by automatic annotation (unreviewed entries).

Sub-pathway: D-glyceraldehyde 3-phosphate and glycerone phosphate from D-glucose
Step 2 of 4: glucose-6-phosphate isomerase (EC 5.3.1.9). Genes: pgi (CAMSH0001_0245, C6RI93)
  alpha-D-glucose 6-phosphate = beta-D-fructose 6-phosphate [RHEA:11816]
Step 4 of 4: fructose-bisphosphate aldolase (EC 4.1.2.13). Genes: fbaA (CAMSH0001_1834, C6RDB8)
  beta-D-fructose 1,6-bisphosphate = D-glyceraldehyde 3-phosphate + dihydroxyacetone phosphate [RHEA:14729]

Sub-pathway: D-glyceraldehyde 3-phosphate from glycerone phosphate
Step 1 of 1: triose-phosphate isomerase (EC 5.3.1.1). Genes: tpiA (CAMSH0001_1438, C6RIU1)
  D-glyceraldehyde 3-phosphate = dihydroxyacetone phosphate [RHEA:18585]

Sub-pathway: pyruvate from D-glyceraldehyde 3-phosphate
Step 2 of 5: phosphoglycerate kinase (EC 2.7.2.3). Genes: pgk (CAMSH0001_1439, C6RIU2)
  (2R)-3-phosphoglycerate + ATP = (2R)-3-phospho-glyceroyl phosphate + ADP [RHEA:14801]
Step 3 of 5: phosphoglycerate mutase (2,3-diphosphoglycerate-dependent) (EC 5.4.2.11); phosphoglycerate mutase (2,3-diphosphoglycerate-independent) (EC 5.4.2.12). Genes: gpmI (CAMSH0001_0921, C6RGT4)
  (2R)-2-phosphoglycerate = (2R)-3-phosphoglycerate [RHEA:15901]
Step 4 of 5: phosphopyruvate hydratase (EC 4.2.1.11). Genes: eno (CAMSH0001_2398, C6RCM4)
  (2R)-2-phosphoglycerate = phosphoenolpyruvate + H2O [RHEA:10164]
Step 5 of 5: pyruvate kinase (EC 2.7.1.40). Genes: pyk (CAMSH0001_2184, C6RFS3)
  pyruvate + ATP = phosphoenolpyruvate + ADP + H(+) [RHEA:18157]
